Organism: Candidatus Micrarchaeota archaeon, genome GCA_021654395.1 (Other_Archaea); 2 of 10 orthologous groups of one pathway present.

- Ndk, Nucleoside diphosphate kinase (COG0105; EC 2.7.4.6): ARM1_0337 (BCS90880.1, 189 aa)
  (1) a ribonucleoside 5'-diphosphate + ATP = a ribonucleoside 5'-triphosphate + ADP. (2) a 2'-deoxyribonucleoside 5'-diphosphate + ATP = a 2'-deoxyribonucleoside 5'-triphosphate + ADP
- PyrG, CTP synthase (UTP-ammonia lyase) (COG0504; EC 6.3.4.2): ARM1_0739 (BCS91282.1, 538 aa)
  UTP + L-glutamine + ATP + H2O = CTP + L-glutamate + ADP + phosphate + 2 H(+)
Not found in this genome: PyrB (COG0540), PyrC (COG0418), AllB (COG0044), PyrD (COG0167), PyrE (COG0461), PyrF (COG0284), Adk (COG0563), PyrH (COG0528)

Pathway or system: Pyrimidine biosynthesis.
